# Thiamine metabolism - Rhizobium binxianense
KEGG pathway rbin00730
Organism: Rhizobium binxianense (Prokaryotes > Bacteria > Alphaproteobacteria > Rhizobium)
Genes are placed on KEGG's reference pathway by orthology. The organism may not use every step.
Class: Metabolism > Metabolism of cofactors and vitamins

Reactions
4-Amino-5-hydroxymethyl-2-methylpyrimidine diphosphate + 2-(2-Carboxy-4-methylthiazol-5-yl)ethyl phosphate => Thiamin monophosphate. 4-Amino-5-hydroxymethyl-2-methylpyrimidine diphosphate + 2-(2-Carboxy-4-methylthiazol-5-yl)ethyl phosphate <=> Thiamin monophosphate + Diphosphate + CO2 (R10712, EC 2.5.1.3). Catalysed by thiamine-phosphate pyrophosphorylase: PO860_16955.
Glycine => Iminoglycine. Glycine + Oxygen <=> Iminoglycine + Hydrogen peroxide (R07463, EC 1.4.3.19). Catalysed by glycine oxidase: PO860_15000.
Thiamin monophosphate => Thiamine. Thiamin monophosphate + H2O <=> Thiamine + Orthophosphate (R02135, EC 3.1.3.1). Catalysed by alkaline phosphatase: PO860_20130.
Thiamine => Thiamin diphosphate. ATP + Thiamine <=> AMP + Thiamin diphosphate (R00619, EC 2.7.6.2). Catalysed by thiamine pyrophosphokinase: PO860_19660.
4-Amino-5-hydroxymethyl-2-methylpyrimidine diphosphate + 4-Methyl-5-(2-phosphooxyethyl)thiazole => Thiamin monophosphate. 4-Amino-5-hydroxymethyl-2-methylpyrimidine diphosphate + 4-Methyl-5-(2-phosphooxyethyl)thiazole <=> Diphosphate + Thiamin monophosphate (R03223, EC 2.5.1.3). Catalysed by thiamine-phosphate pyrophosphorylase: PO860_16955.
Thiamin diphosphate => Thiamin triphosphate. Thiamin diphosphate + ADP <=> Thiamin triphosphate + AMP (R11319, EC 2.7.4.3). Catalysed by adenylate kinase: PO860_06725.
Thiamine => 4-Amino-5-hydroxymethyl-2-methylpyrimidine + 5-(2-Hydroxyethyl)-4-methylthiazole. Thiamine + H2O <=> 4-Amino-5-hydroxymethyl-2-methylpyrimidine + 5-(2-Hydroxyethyl)-4-methylthiazole + H+ (R02133, EC 3.5.99.2). Catalysed by thiaminase (transcriptional activator TenA): tenA (PO860_21610).
4-Amino-5-aminomethyl-2-methylpyrimidine => 4-Amino-5-hydroxymethyl-2-methylpyrimidine. 4-Amino-5-aminomethyl-2-methylpyrimidine + H2O <=> 4-Amino-5-hydroxymethyl-2-methylpyrimidine + Ammonia (R09993, EC 3.5.99.2). Catalysed by thiaminase (transcriptional activator TenA): tenA.
D-Glyceraldehyde 3-phosphate + Pyruvate => 1-Deoxy-D-xylulose 5-phosphate. Pyruvate + D-Glyceraldehyde 3-phosphate <=> 1-Deoxy-D-xylulose 5-phosphate + CO2 (R05636, EC 2.2.1.7). Catalysed by 1-deoxy-D-xylulose-5-phosphate synthase: dxs (PO860_02840).
[Enzyme]-cysteine + L-Cysteine => [Enzyme]-S-sulfanylcysteine. [Enzyme]-cysteine + L-Cysteine <=> [Enzyme]-S-sulfanylcysteine + L-Alanine (R07460, EC 2.8.1.7). Catalysed by cysteine desulfurase: PO860_09725.
